Organism: Homo sapiens

Predicted complexes listed under this subunit:
1. [this subunit], DPPA4 [hu.MAP]
2. ADD1, [this subunit], DPPA4 [hu.MAP2]

Subunit: ADD2